Transport reactions in Haemonchus contortus (part 8 of 15)
Subsystem of Haecon_GEMv0.0 (haecon-GEM), a genome-scale metabolic model of Haemonchus contortus. It holds 3417 reactions and 175 genes.

1641. Transport of 5,6,7,8-Tetrahydrobiopterin
   tetrahydrobiopterin [cytosol] <=> tetrahydrobiopterin [extracellular]
   Evidence: PMID 24870542

1642. MAR09674
   1,2-diacylglycerol-LD-TAG pool [nucleus] => 1,2-diacylglycerol-LD-TAG pool [cytosol]

1643. Diacylglycerol Transport, EC 2.7.1.107
   1,2-diacylglycerol-LD-TAG pool [extracellular] <=> 1,2-diacylglycerol-LD-TAG pool [cytosol]

1644. MAR08638
   se-adenosylselenomethionine [cytosol] <=> se-adenosylselenomethionine [nucleus]

1645. MAR08642
   se-adenosyl-L-selenohomocysteine [cytosol] <=> se-adenosyl-L-selenohomocysteine [nucleus]

1646. MAR04314
   D-glucitol [cytosol] <=> D-glucitol [lysosome]
   Genes: V3C99_002839 or V3C99_009340 or V3C99_010290 or V3C99_013504 or V3C99_016837

1647. MAR09016
   NADPH [cytosol] => NADPH [lysosome]

1648. MAR09018
   ADP [cytosol] => ADP [lysosome]

1649. MAR00791
   D-galactosyl-N-acylsphingosine [cytosol] <=> D-galactosyl-N-acylsphingosine [lysosome]

1650. MAR00796
   SM pool [cytosol] <=> SM pool [lysosome]

1651. MAR05249
   SM pool [lysosome] => SM pool [endoplasmic reticulum]

1652. MAR00771
   SM pool [cytosol] <=> SM pool [endoplasmic reticulum]

1653. MAR00798
   sphingosine [cytosol] <=> sphingosine [lysosome]

1654. MAR00802
   globotriaosylceramide [cytosol] <=> globotriaosylceramide [lysosome]

1655. MAR00831
   GM1 [cytosol] <=> GM1 [lysosome]

1656. MAR00913
   psychosine [cytosol] <=> psychosine [lysosome]

1657. MAR00929
   PAPS [cytosol] <=> PAPS [lysosome]

1658. MAR02040
   estrone [cytosol] <=> estrone [lysosome]

1659. MAR02087
   4-hydroxy-17beta-estradiol [cytosol] <=> 4-hydroxy-17beta-estradiol [lysosome]

1660. MAR02090
   17beta-estradiol-3,4-semiquinone [cytosol] <=> 17beta-estradiol-3,4-semiquinone [lysosome]

1661. MAR02101
   17beta-estradiol-2,3-semiquinone [cytosol] <=> 17beta-estradiol-2,3-semiquinone [lysosome]

1662. MAR03987
   chitobiose [extracellular] => chitobiose [lysosome]
   Evidence: PMID 17267599

1663. MAR04887
   H2O [cytosol] => H2O [lysosome]
   Evidence: PMID 3888072, 4684694

1664. MAR04903
   O2 [cytosol] <=> O2 [lysosome]

1665. ATP:ADP phosphatransferase
   ADP [lysosome] + ATP [cytosol] => ADP [cytosol] + ATP [lysosome]
   Genes: V3C99_003714 or V3C99_006384
   Evidence: PMID 1459, 18406340, 8132483, 14598172

1666. MAR04962
   N-acetylglucosamine [lysosome] => N-acetylglucosamine [cytosol]
   Evidence: PMID 3988731, 6706970, 7050120

1667. MAR04960
   N-acetylglucosamine [cytosol] <=> N-acetylglucosamine [endoplasmic reticulum]
   Evidence: PMID 3988731, 6706970, 7050120

1668. MAR04961
   N-acetylglucosamine [lysosome] <=> N-acetylglucosamine [endoplasmic reticulum]
   Evidence: PMID 3988731, 6706970, 7050120

1669. MAR05047
   Pi [lysosome] => Pi [cytosol]
   Genes: V3C99_009828
   Evidence: PMID 8691743

1670. MAR05226
   GM2A [cytosol] => GM2A [lysosome]

1671. MAR05228
   apocytochrome-C [cytosol] => apocytochrome-C [lysosome]

1672. MAR05230
   LPL [cytosol] => LPL [lysosome]

1673. MAR07199
   [protein]-L-serine [cytosol] <=> [protein]-L-serine [lysosome]

1674. MAR07198
   [protein]-L-serine [lysosome] <=> [protein]-L-serine [endoplasmic reticulum]

1675. MAR07432
   [protein]-L-serine [Golgi apparatus] <=> [protein]-L-serine [lysosome]

1676. MAR07252
   D-xylose [lysosome] => D-xylose [cytosol]

1677. MAR07283
   [protein]-L-asparagine [cytosol] <=> [protein]-L-asparagine [lysosome]

1678. MAR07284
   [protein]-L-asparagine [lysosome] <=> [protein]-L-asparagine [endoplasmic reticulum]

1679. MAR07430
   mannose [lysosome] => mannose [cytosol]

1680. MAR07470
   UDP-N-acetyl-D-galactosamine [cytosol] <=> UDP-N-acetyl-D-galactosamine [lysosome]

1681. MAR07500
   chondroitin sulfate A (GalNAc4S-GlcA) proteoglycan [extracellular] => chondroitin sulfate A (GalNAc4S-GlcA) proteoglycan [lysosome]

1682. MAR07570
   hyaluronate [extracellular] => hyaluronate [lysosome]

1683. MAR07710
   adenine [cytosol] <=> adenine [lysosome]
   Genes: V3C99_006581

1684. MAR07711
   AMP [cytosol] <=> AMP [lysosome]

1685. MAR07720
   CMP [cytosol] <=> CMP [lysosome]

1686. MAR07724
   dTMP [cytosol] <=> dTMP [lysosome]

1687. MAR07730
   CoA [cytosol] <=> CoA [lysosome]

1688. MAR07732
   dephospho-CoA [cytosol] <=> dephospho-CoA [lysosome]

1689. MAR07762
   H2O2 [cytosol] <=> H2O2 [lysosome]

1690. MAR07799
   ATP [cytosol] + 3 H+ [cytosol] + H2O [cytosol] => ADP [cytosol] + 4 H+ [lysosome] + Pi [cytosol]
   Genes: V3C99_000789 or V3C99_004289 or V3C99_007241 or V3C99_009670 or V3C99_011683

1691. MAR07907
   de-Fuc form of PA6 [extracellular] => de-Fuc form of PA6 [lysosome]

1692. MAR07927
   10-formyl-THF [cytosol] <=> 10-formyl-THF [lysosome]

1693. MAR08118
   pentaglutamyl-folate(DHF) [cytosol] => pentaglutamyl-folate(DHF) [lysosome]

1694. MAR08131
   dihydrofolate [cytosol] <=> dihydrofolate [lysosome]

1695. MAR08134
   THF [cytosol] <=> THF [lysosome]

1696. MAR08196
   beta-GalNAc-globoside [cytosol] <=> beta-GalNAc-globoside [lysosome]

1697. MAR08200
   alpha-GalNAc-globoside [cytosol] <=> alpha-GalNAc-globoside [lysosome]

1698. MAR08203
   globoside [cytosol] <=> globoside [lysosome]

1699. MAR08208
   sulfatide galactocerebroside [cytosol] <=> sulfatide galactocerebroside [lysosome]

1700. MAR08216
   digalactosylceramide [cytosol] <=> digalactosylceramide [lysosome]

1701. MAR08370
   N-acetylgalactosamine [lysosome] => N-acetylgalactosamine [cytosol]

1702. MAR08193
   N-acetylgalactosamine [cytosol] <=> N-acetylgalactosamine [Golgi apparatus]

1703. N-Acetylgalactosamine Export
   N-acetylgalactosamine [cytosol] => N-acetylgalactosamine [extracellular]
   Evidence: PMID 25901891

1704. MAR08491
   dAMP [cytosol] <=> dAMP [lysosome]

1705. MAR08588
   maltose [cytosol] <=> maltose [lysosome]

1706. MAR08590
   maltotriose [cytosol] <=> maltotriose [lysosome]

1707. MAR08753
   methanol [cytosol] <=> methanol [lysosome]

1708. MAR08765
   galactose [lysosome] => galactose [cytosol]

1709. MAR08858
   UDP [cytosol] <=> UDP [lysosome]

1710. MAR08875
   6-deoxy-L-galactose [lysosome] => 6-deoxy-L-galactose [cytosol]

1711. MAR08885
   glucose [lysosome] => glucose [cytosol]

1712. MAR09672
   fatty acid pool [lysosome] => fatty acid pool [cytosol]

1713. MAR08720
   fatty acid pool [cytosol] => fatty acid pool [extracellular]

1714. fatty acid pool transport (Cytosol to Peroxisome)
   fatty acid pool [cytosol] <=> fatty acid pool [peroxisome]

1715. MAR00612
   CDP-diacylglycerol-LD-PI pool [lysosome] => CDP-diacylglycerol-LD-PI pool [endoplasmic reticulum]

1716. MAR03597
   cholesterol-ester pool [lysosome] => cholesterol-ester pool [endoplasmic reticulum]

1717. MAR00020
   cholesterol-ester pool [cytosol] <=> cholesterol-ester pool [endoplasmic reticulum]

1718. MAR05248
   TAG-LD pool [lysosome] => TAG-LD pool [endoplasmic reticulum]
   Evidence: PMID 10856719

1719. MAR00664
   TAG-LD pool [cytosol] <=> TAG-LD pool [endoplasmic reticulum]
   Genes: V3C99_000186
   Evidence: PMID 10856719

1720. MAR05250
   PI pool [lysosome] => PI pool [endoplasmic reticulum]

1721. MAR00467
   PI pool [cytosol] <=> PI pool [endoplasmic reticulum]

1722. MAR05251
   PC-LD pool [lysosome] => PC-LD pool [endoplasmic reticulum]

1723. MAR05252
   PE-LD pool [lysosome] => PE-LD pool [endoplasmic reticulum]

1724. MAR05253
   PS-LD pool [lysosome] => PS-LD pool [endoplasmic reticulum]

1725. MAR00466
   PS-LD pool [cytosol] <=> PS-LD pool [endoplasmic reticulum]

1726. MAR05255
   2-lysolecithin pool [lysosome] => 2-lysolecithin pool [endoplasmic reticulum]

1727. MAR00462
   2-lysolecithin pool [cytosol] <=> 2-lysolecithin pool [endoplasmic reticulum]

1728. MAR09738
   (10Z)-heptadecenoic acid [lysosome] => (10Z)-heptadecenoic acid [cytosol]

1729. MAR09739
   (11Z,14Z)-eicosadienoic acid [lysosome] => (11Z,14Z)-eicosadienoic acid [cytosol]

1730. MAR09740
   (11Z,14Z,17Z)-eicosatrienoic acid [lysosome] => (11Z,14Z,17Z)-eicosatrienoic acid [cytosol]

1731. MAR09741
   (13Z)-eicosenoic acid [lysosome] => (13Z)-eicosenoic acid [cytosol]

1732. MAR09742
   (13Z)-octadecenoic acid [lysosome] => (13Z)-octadecenoic acid [cytosol]

1733. MAR09743
   (13Z,16Z)-docosadienoic acid [lysosome] => (13Z,16Z)-docosadienoic acid [cytosol]

1734. MAR09744
   (4Z,7Z,10Z,13Z,16Z)-DPA [lysosome] => (4Z,7Z,10Z,13Z,16Z)-DPA [cytosol]

1735. MAR09745
   (6Z,9Z)-octadecadienoic acid [lysosome] => (6Z,9Z)-octadecadienoic acid [cytosol]

1736. MAR09746
   (6Z,9Z,12Z,15Z,18Z)-TPA [lysosome] => (6Z,9Z,12Z,15Z,18Z)-TPA [cytosol]

1737. MAR09747
   (6Z,9Z,12Z,15Z,18Z,21Z)-THA [lysosome] => (6Z,9Z,12Z,15Z,18Z,21Z)-THA [cytosol]

1738. MAR09748
   (7Z)-octadecenoic acid [lysosome] => (7Z)-octadecenoic acid [cytosol]

1739. MAR09749
   (7Z)-tetradecenoic acid [lysosome] => (7Z)-tetradecenoic acid [cytosol]

1740. MAR09750
   (9E)-tetradecenoic acid [lysosome] => (9E)-tetradecenoic acid [cytosol]

1741. MAR09751
   (9Z,12Z,15Z,18Z)-TTA [lysosome] => (9Z,12Z,15Z,18Z)-TTA [cytosol]

1742. MAR09752
   (9Z,12Z,15Z,18Z,21Z)-TPA [lysosome] => (9Z,12Z,15Z,18Z,21Z)-TPA [cytosol]

1743. MAR09753
   10,13,16,19-docosatetraenoic acid [lysosome] => 10,13,16,19-docosatetraenoic acid [cytosol]

1744. MAR09754
   10,13,16-docosatriynoic acid [lysosome] => 10,13,16-docosatriynoic acid [cytosol]

1745. MAR09755
   12,15,18,21-tetracosatetraenoic acid [lysosome] => 12,15,18,21-tetracosatetraenoic acid [cytosol]

1746. MAR09756
   13,16,19-docosatrienoic acid [lysosome] => 13,16,19-docosatrienoic acid [cytosol]

1747. MAR09757
   7-palmitoleic acid [lysosome] => 7-palmitoleic acid [cytosol]

1748. MAR09758
   8,11-eicosadienoic acid [lysosome] => 8,11-eicosadienoic acid [cytosol]

1749. MAR09759
   9-eicosenoic acid [lysosome] => 9-eicosenoic acid [cytosol]

1750. MAR09760
   9-heptadecylenic acid [lysosome] => 9-heptadecylenic acid [cytosol]

1751. MAR09761
   adrenic acid [lysosome] => adrenic acid [cytosol]

1752. MAR09762
   arachidonate [lysosome] => arachidonate [cytosol]

1753. MAR00984
   arachidonate [cytosol] <=> arachidonate [nucleus]

1754. Intracellular Transport
   arachidonate [cytosol] <=> arachidonate [endoplasmic reticulum]

1755. Utilized Transport
   arachidonate [cytosol] + L-carnitine [endoplasmic reticulum] <=> arachidonate [endoplasmic reticulum] + L-carnitine [cytosol]
   Evidence: PMID 17466261

1756. MAR00158
   butyryl-CoA [mitochondria] + L-carnitine [cytosol] <=> butyryl-CoA [cytosol] + L-carnitine [mitochondria]
   Genes: V3C99_000993 or V3C99_002824 or V3C99_004091 or V3C99_007516 or V3C99_007688 or V3C99_008408 or V3C99_013341 or V3C99_013935
   Evidence: PMID 14598172, 6361812, 8132483

1757. MAR00157
   butyryl-CoA [cytosol] => butyryl-CoA [mitochondria]

1758. Transport of Hexadecenoate (N-C16:1) via Carnitine Antiport, Mitochondrial, EC 2.7.1.91
   L-carnitine [mitochondria] + palmitolate [cytosol] <=> L-carnitine [cytosol] + palmitolate [mitochondria]
   Evidence: PMID 22041191

1759. MAR02590
   L-carnitine [cytosol] => L-carnitine [mitochondria]
   Genes: V3C99_009636
   Evidence: PMID 10460205, 1296165, 16288981, 17466261, 2199597, 6219439, 6361812, 8353366

1760. Facilitated Diffusion
   L-carnitine [cytosol] + L-palmitoylcarnitine [peroxisome] <=> L-carnitine [peroxisome] + L-palmitoylcarnitine [cytosol]
   Evidence: PMID 14598172, 1735445, 18406340, 1988962, 2351134, 2355017, 6361812, 7892212, 8132483

1761. Esterification of Butyrylcoa to Butyrylcarnitine for Transport
   butyryl-CoA + L-carnitine <=> CoA + O-butanoylcarnitine  (peroxisome)
   Genes: V3C99_013759
   Evidence: PMID 11356164, 15492013

1762. Transport of Bytyrylcarnitine from Peroxisomes
   O-butanoylcarnitine [peroxisome] <=> O-butanoylcarnitine [cytosol]
   Genes: V3C99_009636
   Evidence: PMID 11257506

1763. Transport of Bytyrylcarnitine into Mitochondrial Matrix
   O-butanoylcarnitine [cytosol] <=> O-butanoylcarnitine [mitochondria]
   Genes: V3C99_009636
   Evidence: PMID 11257506

1764. Transport of Butyryl Carnitine, EC 1.1.1.62
   O-butanoylcarnitine [extracellular] <=> O-butanoylcarnitine [cytosol]
   Evidence: PMID 19720082

1765. Esterification of Of Hexanoylcoa for Transport into Cytosol
   hexanoyl-CoA + L-carnitine <=> CoA + Hexanoyl Carnitine  (peroxisome)
   Genes: V3C99_013759
   Evidence: PMID 15492013

1766. Transport of Hexanoylcarnitine into Cytosol
   Hexanoyl Carnitine [peroxisome] <=> Hexanoyl Carnitine [cytosol]
   Genes: V3C99_009636
   Evidence: PMID 11257506

1767. Transport of Hexanoyl Carnitine
   Hexanoyl Carnitine [extracellular] <=> Hexanoyl Carnitine [cytosol]
   Evidence: PMID 19720082

1768. Transport of L-Palmitoylcarnitine
   L-palmitoylcarnitine [extracellular] <=> L-palmitoylcarnitine [cytosol]

1769. Facilitated Diffusion
   L-carnitine [cytosol] + linoleic-carnitine [peroxisome] => L-carnitine [peroxisome] + linoleic-carnitine [cytosol]
   Evidence: PMID 14598172, 1735445, 18406340, 1988962, 2351134, 2355017, 6361812, 7892212, 8132483

1770. Transport of Linoleyl Carnitine, Sodium Symport, EC 3.1.1.4
   linoleic-carnitine [cytosol] + Na+ [cytosol] <=> Na+ [extracellular] + linoleic-carnitine [extracellular]

1771. Transport of Linoleyl Carnitine, Diffusion
   linoleic-carnitine [cytosol] <=> linoleic-carnitine [extracellular]

1772. Facilitated Diffusion
   L-carnitine [cytosol] + arachidonyl-carnitine [peroxisome] => arachidonyl-carnitine [cytosol] + L-carnitine [peroxisome]
   Evidence: PMID 14598172, 1735445, 18406340, 1988962, 2351134, 2355017, 6361812, 7892212, 8132483

1773. Utilized Transport
   L-carnitine [endoplasmic reticulum] + palmitate [cytosol] <=> L-carnitine [cytosol] + palmitate [endoplasmic reticulum]
   Evidence: PMID 17466261

1774. Utilized Transport
   L-carnitine [endoplasmic reticulum] + oleate [cytosol] <=> L-carnitine [cytosol] + oleate [endoplasmic reticulum]
   Evidence: PMID 17466261

1775. Utilized Transport
   L-carnitine [endoplasmic reticulum] + stearidonic acid [cytosol] <=> L-carnitine [cytosol] + stearidonic acid [endoplasmic reticulum]
   Evidence: PMID 17466261

1776. Utilized Transport
   L-carnitine [endoplasmic reticulum] + linoleate [cytosol] <=> L-carnitine [cytosol] + linoleate [endoplasmic reticulum]
   Evidence: PMID 17466261

1777. Utilized Transport
   gamma-linolenate [endoplasmic reticulum] + L-carnitine [cytosol] => gamma-linolenate [cytosol] + L-carnitine [endoplasmic reticulum]
   Evidence: PMID 17466261

1778. Utilized Transport
   L-carnitine [endoplasmic reticulum] + palmitolate [cytosol] <=> L-carnitine [cytosol] + palmitolate [endoplasmic reticulum]
   Evidence: PMID 17466261

1779. Utilized Transport
   L-carnitine [cytosol] + linolenate [endoplasmic reticulum] => L-carnitine [endoplasmic reticulum] + linolenate [cytosol]
   Evidence: PMID 17466261

1780. Utilized Transport
   dihomo-gamma-linolenate [endoplasmic reticulum] + L-carnitine [cytosol] => dihomo-gamma-linolenate [cytosol] + L-carnitine [endoplasmic reticulum]
   Evidence: PMID 17466261

1781. Transport of Hexadecenoate (N-C16:1) via Carnitine Antiport, EC 2.7.8.27
   L-carnitine [extracellular] + palmitolate [cytosol] <=> L-carnitine [cytosol] + palmitolate [extracellular]
   Evidence: PMID 22041191

1782. MAR00225
   palmitolate [extracellular] => palmitolate [cytosol]
   Genes: V3C99_008969 or V3C99_016952
   Evidence: PMID 12856180, 12883891, 11023036, 1554704, 18021224, 4553030, 793184, 8725559, 8781017, 12739169

1783. Palmitate Er Export
   palmitate [endoplasmic reticulum] => palmitate [cytosol]

1784. ATP-Binding Cassette (ABC) Tcdb:3.A.1.203.3
   ATP [cytosol] + H2O [cytosol] + palmitate [cytosol] => ADP [cytosol] + H+ [cytosol] + palmitate [peroxisome] + Pi [cytosol]
   Genes: V3C99_010006
   Evidence: PMID 18619829

1785. MAR09678
   palmitate [peroxisome] => palmitate [cytosol]

1786. ATP-Binding Cassette (ABC) Tcdb:3.A.1.203.3
   arachidonate [cytosol] + ATP [cytosol] + H2O [cytosol] => ADP [cytosol] + arachidonate [peroxisome] + H+ [cytosol] + Pi [cytosol]
   Genes: V3C99_010006
   Evidence: PMID 18619829

1787. MAR09763
   behenic acid [lysosome] => behenic acid [cytosol]

1788. MAR09764
   cerotic acid [lysosome] => cerotic acid [cytosol]

1789. MAR09765
   cis-cetoleic acid [lysosome] => cis-cetoleic acid [cytosol]

1790. MAR09766
   cis-erucic acid [lysosome] => cis-erucic acid [cytosol]

1791. MAR09767
   cis-gondoic acid [lysosome] => cis-gondoic acid [cytosol]

1792. MAR09768
   cis-vaccenic acid [lysosome] => cis-vaccenic acid [cytosol]

1793. MAR09769
   DHA [lysosome] => DHA [cytosol]

1794. MAR09770
   dihomo-gamma-linolenate [lysosome] => dihomo-gamma-linolenate [cytosol]

1795. MAR09771
   DPA [lysosome] => DPA [cytosol]

1796. MAR09772
   eicosanoate [lysosome] => eicosanoate [cytosol]

1797. MAR09773
   elaidate [lysosome] => elaidate [cytosol]

1798. MAR09774
   EPA [lysosome] => EPA [cytosol]

1799. MAR02575
   EPA [cytosol] <=> EPA [peroxisome]

1800. MAR02564
   EPA [cytosol] <=> EPA [nucleus]

1801. MAR02569
   EPA [cytosol] <=> EPA [endoplasmic reticulum]

1802. MAR09775
   gamma-linolenate [lysosome] => gamma-linolenate [cytosol]

1803. MAR09776
   heneicosanoic acid [lysosome] => heneicosanoic acid [cytosol]

1804. MAR09777
   lauric acid [lysosome] => lauric acid [cytosol]

1805. MAR00190
   ATP [cytosol] + H2O [cytosol] + lauric acid [cytosol] => ADP [cytosol] + H+ [cytosol] + lauric acid [extracellular] + Pi [cytosol]
   Genes: V3C99_001529 or V3C99_005458 or V3C99_017324
   Evidence: PMID 16858612

1806. MAR00187
   lauric acid [extracellular] => lauric acid [cytosol]
   Genes: V3C99_008969 or V3C99_016952
   Evidence: PMID 12856180, 12883891, 11023036, 1554704, 18021224, 4553030, 793184, 8725559, 8781017, 12739169

1807. MAR09778
   lignocerate [lysosome] => lignocerate [cytosol]

1808. MAR09779
   linoleate [lysosome] => linoleate [cytosol]

1809. MAR09780
   linolenate [lysosome] => linolenate [cytosol]

1810. MAR09781
   margaric acid [lysosome] => margaric acid [cytosol]

1811. MAR09782
   mead acid [lysosome] => mead acid [cytosol]

1812. MAR09783
   myristic acid [lysosome] => myristic acid [cytosol]

1813. MAR09784
   nervonic acid [lysosome] => nervonic acid [cytosol]

1814. MAR09785
   nonadecylic acid [lysosome] => nonadecylic acid [cytosol]

1815. MAR09786
   oleate [lysosome] => oleate [cytosol]

1816. MAR09787
   omega-3-arachidonic acid [lysosome] => omega-3-arachidonic acid [cytosol]

1817. MAR09788
   palmitate [lysosome] => palmitate [cytosol]

1818. MAR09789
   palmitolate [lysosome] => palmitolate [cytosol]

1819. MAR09790
   pentadecylic acid [lysosome] => pentadecylic acid [cytosol]

1820. MAR09791
   physeteric acid [lysosome] => physeteric acid [cytosol]

1821. MAR09792
   stearate [lysosome] => stearate [cytosol]

1822. MAR09794
   tricosanoic acid [lysosome] => tricosanoic acid [cytosol]

1823. MAR09795
   tridecylic acid [lysosome] => tridecylic acid [cytosol]

1824. MAR09796
   ximenic acid [lysosome] => ximenic acid [cytosol]

1825. MAR00652
   CDP-ethanolamine [cytosol] <=> CDP-ethanolamine [Golgi apparatus]

1826. MAR00717
   CMP [cytosol] <=> CMP [Golgi apparatus]

1827. MAR00731
   ceramide pool [cytosol] => ceramide pool [Golgi apparatus]
   Genes: V3C99_006383

1828. MAR00732
   CoA [cytosol] <=> CoA [Golgi apparatus]

1829. MAR04892
   H2O [cytosol] <=> H2O [Golgi apparatus]

1830. MAR04902
   O2 [cytosol] <=> O2 [Golgi apparatus]

1831. MAR04955
   disialyl-T antigen [Golgi apparatus] => disialyl-T antigen [cytosol]

1832. MAR07173
   disialyl-T antigen [cytosol] <=> disialyl-T antigen [extracellular]

1833. MAR06577
   PI pool [cytosol] <=> PI pool [Golgi apparatus]

1834. MAR06578
   ATP [cytosol] <=> ATP [Golgi apparatus]
   Genes: V3C99_002839 or V3C99_009340 or V3C99_010290 or V3C99_013504 or V3C99_016837

1835. MAR07201
   Xyl-L-Ser-[protein] [endoplasmic reticulum] => Xyl-L-Ser-[protein] [Golgi apparatus]

1836. MAR07431
   [protein]-L-serine [cytosol] <=> [protein]-L-serine [Golgi apparatus]

1837. MAR07435
   UDP-N-acetylglucosamine [cytosol] => UDP-N-acetylglucosamine [Golgi apparatus]

1838. MAR07437
   sialyl-Tn antigen [Golgi apparatus] => sialyl-Tn antigen [cytosol]

1839. MAR07184
   sialyl-Tn antigen [cytosol] <=> sialyl-Tn antigen [extracellular]

1840. MAR07693
   CMP [Golgi apparatus] + CMP-N-acetylneuraminate [cytosol] <=> CMP [cytosol] + CMP-N-acetylneuraminate [Golgi apparatus]
   Genes: V3C99_010263

1841. MAR07694
   H+ [cytosol] + K+ [Golgi apparatus] <=> H+ [Golgi apparatus] + K+ [cytosol]
   Genes: V3C99_003299 or V3C99_017331

1842. MAR07695
   H+ [cytosol] + Na+ [Golgi apparatus] <=> H+ [Golgi apparatus] + Na+ [cytosol]
   Genes: V3C99_003299 or V3C99_017331

1843. MAR07743
   GDP [cytosol] + H+ [cytosol] <=> GDP [Golgi apparatus] + H+ [Golgi apparatus]
   Genes: V3C99_016551 or V3C99_019105

1844. MAR07793
   H+ [cytosol] <=> H+ [Golgi apparatus]

1845. MAR08084
   cGMP [cytosol] <=> cGMP [Golgi apparatus]

1846. MAR08086
   cAMP [cytosol] <=> cAMP [Golgi apparatus]

1847. MAR08153
   gal-glcnac-gal-globoside [cytosol] <=> gal-glcnac-gal-globoside [Golgi apparatus]

1848. MAR08157
   sialyl(1,3)-sialyl(2,6)-galactosylgloboside [cytosol] <=> sialyl(1,3)-sialyl(2,6)-galactosylgloboside [Golgi apparatus]

1849. MAR08160
   sialyl(2,3)-sialyl(2,6)-galactosylgloboside [cytosol] <=> sialyl(2,3)-sialyl(2,6)-galactosylgloboside [Golgi apparatus]

1850. MAR08163
   disialylgalactosylgloboside [cytosol] <=> disialylgalactosylgloboside [Golgi apparatus]

1851. MAR08195
   beta-GalNAc-globoside [cytosol] <=> beta-GalNAc-globoside [Golgi apparatus]

1852. MAR08199
   alpha-GalNAc-globoside [cytosol] <=> alpha-GalNAc-globoside [Golgi apparatus]

1853. MAR08205
   D-galactosyl-N-acylsphingosine [cytosol] <=> D-galactosyl-N-acylsphingosine [Golgi apparatus]

1854. MAR08207
   sulfatide galactocerebroside [cytosol] <=> sulfatide galactocerebroside [Golgi apparatus]

1855. MAR08213
   digalactosylceramidesulfate [cytosol] <=> digalactosylceramidesulfate [Golgi apparatus]

1856. MAR08215
   digalactosylceramide [cytosol] <=> digalactosylceramide [Golgi apparatus]

1857. MAR08222
   fucosyl-galactosylgloboside [cytosol] <=> fucosyl-galactosylgloboside [Golgi apparatus]

1858. MAR08230
   9-O-acetylated-GD3 [cytosol] <=> 9-O-acetylated-GD3 [Golgi apparatus]

1859. MAR08232
   9-O-acetylated-GT3 [cytosol] <=> 9-O-acetylated-GT3 [Golgi apparatus]

1860. MAR08241
   SM pool [cytosol] <=> SM pool [Golgi apparatus]

1861. Vesicle Transport of Sphingomyelin from Golgi to Extracellular
   SM pool [Golgi apparatus] => SM pool [extracellular]

1862. Endocytosis of Sphingomyelin
   ATP [lysosome] + H2O [lysosome] + SM pool [extracellular] => ADP [lysosome] + H+ [lysosome] + Pi [lysosome] + SM pool [lysosome]

1863. MAR08252
   galgalgalthcrm heparan sulfate [cytosol] <=> galgalgalthcrm heparan sulfate [Golgi apparatus]

1864. MAR08265
   fucacgalfucgalacglcgalgluside heparan sulfate [cytosol] <=> fucacgalfucgalacglcgalgluside heparan sulfate [Golgi apparatus]

1865. MAR08269
   fucgalfucgalacglcgalgluside heparan sulfate [cytosol] <=> fucgalfucgalacglcgalgluside heparan sulfate [Golgi apparatus]

1866. MAR08272
   glycolipid [cytosol] <=> glycolipid [Golgi apparatus]

1867. MAR08282
   galfuc12gal14acglcgalgluside heparan sulfate [cytosol] <=> galfuc12gal14acglcgalgluside heparan sulfate [Golgi apparatus]

1868. MAR08289
   type III A glycolipid [cytosol] <=> type III A glycolipid [Golgi apparatus]

1869. MAR08296
   type IIIAb [cytosol] <=> type IIIAb [Golgi apparatus]

1870. MAR08299
   galfucgalacglcgal14acglcgalgluside heparan sulfate [cytosol] <=> galfucgalacglcgal14acglcgalgluside heparan sulfate [Golgi apparatus]

1871. Blood Group Intracellular Transport, EC 3.2.1.23
   galfucgalacglcgal14acglcgalgluside heparan sulfate [Golgi apparatus] <=> G00083 [cytosol]

1872. MAR09646
   G00083 [cytosol] <=> G00083 [extracellular]

1873. MAR08303
   galgalfucfucgalacglcgalacglcgal14acglcgalgluside heparan sulfate [cytosol] <=> galgalfucfucgalacglcgalacglcgal14acglcgalgluside heparan sulfate [Golgi apparatus]

1874. MAR08310
   fucfucfucgalacglc13galacglcgal14acglcgalgluside heparan sulfate [cytosol] <=> fucfucfucgalacglc13galacglcgal14acglcgalgluside heparan sulfate [Golgi apparatus]

1875. MAR08312
   fucfuc132galacglcgal14acglcgalgluside heparan sulfate [cytosol] <=> fucfuc132galacglcgal14acglcgalgluside heparan sulfate [Golgi apparatus]

1876. MAR08314
   fucfucfucgalacglcgal14acglcgalgluside heparan sulfate [cytosol] <=> fucfucfucgalacglcgal14acglcgalgluside heparan sulfate [Golgi apparatus]

1877. MAR08320
   IV3Neu5Ac,III4Fuc-Lc4Cer [cytosol] <=> IV3Neu5Ac,III4Fuc-Lc4Cer [Golgi apparatus]

1878. MAR08323
   lacto-N-fucopentaosyl-III-ceramide [cytosol] <=> lacto-N-fucopentaosyl-III-ceramide [Golgi apparatus]

1879. MAR08328
   3,8-LD1 [cytosol] <=> 3,8-LD1 [Golgi apparatus]

1880. MAR08335
   III3Fuc-nLc6Cer [cytosol] <=> III3Fuc-nLc6Cer [Golgi apparatus]

1881. MAR08338
   VI3NeuAc-nLc6Cer [cytosol] <=> VI3NeuAc-nLc6Cer [Golgi apparatus]

1882. MAR08673
   CO2 [cytosol] <=> CO2 [Golgi apparatus]

1883. MAR08793
   PAP [Golgi apparatus] => PAP [cytosol]

1884. MAR08834
   Pi [Golgi apparatus] => Pi [cytosol]

1885. MAR08856
   UDP-galactose [cytosol] => UDP-galactose [Golgi apparatus]

1886. MAR08874
   IV3NeuAc,III3Fuc-nLc4Cer [cytosol] <=> IV3NeuAc,III3Fuc-nLc4Cer [Golgi apparatus]

1887. MAR08880
   GD1beta [cytosol] <=> GD1beta [Golgi apparatus]

1888. MAR08882
   GD1c [cytosol] <=> GD1c [Golgi apparatus]

1889. MAR08895
   GP1calpha [cytosol] <=> GP1calpha [Golgi apparatus]

1890. MAR08897
   GP1c [cytosol] <=> GP1c [Golgi apparatus]

1891. MAR08900
   GQ1balpha [cytosol] <=> GQ1balpha [Golgi apparatus]

1892. MAR08902
   GQ1b [cytosol] <=> GQ1b [Golgi apparatus]

1893. MAR08904
   GT1a [cytosol] <=> GT1a [Golgi apparatus]

1894. MAR08920
   mannose [Golgi apparatus] => mannose [cytosol]

1895. MAR09664
   1,2-diacylglycerol-LD-TAG pool [Golgi apparatus] => 1,2-diacylglycerol-LD-TAG pool [cytosol]

1896. MAR09665
   AMP [Golgi apparatus] <=> AMP [cytosol]

1897. MAR09666
   phosphatidate-LD-PC pool [Golgi apparatus] => phosphatidate-LD-PC pool [cytosol]

1898. phosphatidate-LD-PC pool transport(Cytosol to Mitochondria)
   phosphatidate-LD-PC pool [cytosol] <=> phosphatidate-LD-PC pool [mitochondria]

1899. MAR09667
   n5m2masn [Golgi apparatus] <=> n5m2masn [cytosol]

1900. MAR09648
   n5m2masn [cytosol] <=> n5m2masn [extracellular]

1901. MAR09668
   glcnac-alpha-1,4-core 2 [Golgi apparatus] <=> glcnac-alpha-1,4-core 2 [cytosol]

1902. MAR09655
   glcnac-alpha-1,4-core 2 [cytosol] <=> glcnac-alpha-1,4-core 2 [extracellular]

1903. MAR09669
   core 5 [Golgi apparatus] <=> core 5 [cytosol]

1904. MAR09660
   core 5 [cytosol] <=> core 5 [extracellular]

1905. MAR09670
   core 7 [Golgi apparatus] <=> core 7 [cytosol]

1906. MAR09661
   core 7 [cytosol] <=> core 7 [extracellular]

1907. MAR09671
   core 8 [Golgi apparatus] <=> core 8 [cytosol]

1908. MAR09662
   core 8 [cytosol] <=> core 8 [extracellular]

1909. MAR07182
   G00032 [Golgi apparatus] => G00032 [extracellular]

1910. MAR07330
   G00022 [Golgi apparatus] => G00022 [extracellular]

1911. MAR04313
   D-glucitol [cytosol] <=> D-glucitol [Golgi apparatus]
   Genes: V3C99_002839 or V3C99_009340 or V3C99_010290 or V3C99_013504 or V3C99_016837

1912. MAR07307
   (alpha-D-mannosyl)8-beta-D-mannosyl-diacetylchitobiosyl-L-asparagine (protein) [endoplasmic reticulum] => (alpha-D-mannosyl)8-beta-D-mannosyl-diacetylchitobiosyl-L-asparagine (protein) [Golgi apparatus]

1913. MAR01809
   5beta-cholestan-3alpha,7alpha,12alpha-triol [cytosol] <=> 5beta-cholestan-3alpha,7alpha,12alpha-triol [endoplasmic reticulum]

1914. MAR00730
   ceramide pool [cytosol] <=> ceramide pool [endoplasmic reticulum]
   Genes: V3C99_003304 or V3C99_006383
   Evidence: PMID 10856719

1915. MAR00768
   glucosylceramide pool [cytosol] => glucosylceramide pool [endoplasmic reticulum]
   Genes: V3C99_006383
   Evidence: PMID 10856719

1916. MAR00966
   5(S)-HETE [cytosol] => 5(S)-HETE [endoplasmic reticulum]

1917. MAR01035
   GSH [cytosol] <=> GSH [endoplasmic reticulum]

1918. MAR01143
   5-oxo-6-trans-LTB4 [cytosol] <=> 5-oxo-6-trans-LTB4 [endoplasmic reticulum]

1919. MAR01189
   5-oxo-(6E)-12-epi-LTB4 [cytosol] <=> 5-oxo-(6E)-12-epi-LTB4 [endoplasmic reticulum]

1920. MAR01240
   10,11-dihydro-20-trihydroxy-LTB4 [endoplasmic reticulum] => 10,11-dihydro-20-trihydroxy-LTB4 [cytosol]

1921. MAR01252
   20-CoA-20-oxo-LTB4 [cytosol] <=> 20-CoA-20-oxo-LTB4 [endoplasmic reticulum]

1922. MAR01269
   10,11-dihydro-LTB4-CoA [cytosol] => 10,11-dihydro-LTB4-CoA [endoplasmic reticulum]

1923. MAR01306
   prostaglandin G2 [cytosol] <=> prostaglandin G2 [endoplasmic reticulum]

1924. MAR01311
   prostaglandin H2 [cytosol] <=> prostaglandin H2 [endoplasmic reticulum]

1925. Transport of Thromboxane B2
   thromboxane B2 [cytosol] <=> thromboxane B2 [endoplasmic reticulum]

1926. MAR01331
   prostaglandin D2 [cytosol] <=> prostaglandin D2 [endoplasmic reticulum]

1927. MAR01937
   pregnenolone [cytosol] <=> pregnenolone [endoplasmic reticulum]

1928. MAR01998
   cortisol [cytosol] <=> cortisol [endoplasmic reticulum]

1929. MAR02039
   estrone [cytosol] <=> estrone [endoplasmic reticulum]

1930. MAR02066
   estrone-2,3-quinone [cytosol] <=> estrone-2,3-quinone [endoplasmic reticulum]

1931. MAR02081
   estrone-3,4-quinone [cytosol] <=> estrone-3,4-quinone [endoplasmic reticulum]

1932. MAR02092
   17beta-estradiol-3,4-quinone [cytosol] <=> 17beta-estradiol-3,4-quinone [endoplasmic reticulum]

1933. MAR02103
   17beta-estradiol-2,3-quinone [cytosol] <=> 17beta-estradiol-2,3-quinone [endoplasmic reticulum]

1934. MAR02554
   leukotriene B5 [cytosol] <=> leukotriene B5 [endoplasmic reticulum]

1935. MAR03953
   6-phospho-D-gluconate [cytosol] <=> 6-phospho-D-gluconate [endoplasmic reticulum]

1936. MAR04846
   AMP [cytosol] + ATP [endoplasmic reticulum] <=> AMP [endoplasmic reticulum] + ATP [cytosol]
   Evidence: PMID 14598172, 18406340, 9759482

1937. alpha-D-Glucose 6-phosphate ketol-isomerase
   glucose-6-phosphate [cytosol] <=> glucose-6-phosphate [endoplasmic reticulum]
   Genes: V3C99_009829
   Evidence: PMID 11879177, 12062448

1938. MAR04876
   ribose-5-phosphate [cytosol] <=> ribose-5-phosphate [endoplasmic reticulum]

1939. MAR04877
   ribulose-5-phosphate [cytosol] <=> ribulose-5-phosphate [endoplasmic reticulum]
   Evidence: PMID 16756494

1940. MAR04883
   H2O [cytosol] <=> H2O [endoplasmic reticulum]
   Evidence: PMID 3888072, 4684694

1941. MAR04894
   O2 [cytosol] <=> O2 [endoplasmic reticulum]

1942. ATP:ADP phosphatransferase
   ADP [endoplasmic reticulum] + ATP [cytosol] => ADP [cytosol] + ATP [endoplasmic reticulum]
   Genes: V3C99_003714 or V3C99_006384
   Evidence: PMID 1459, 18406340, 8132483, 14598172

1943. MAR04913
   CoA [cytosol] <=> CoA [endoplasmic reticulum]
   Evidence: PMID 14598172

1944. MAR04917
   CO2 [cytosol] <=> CO2 [endoplasmic reticulum]
   Evidence: PMID 3888072, 911815

1945. MAR04941
   CMP [cytosol] <=> CMP [endoplasmic reticulum]
   Evidence: PMID 7325681

1946. MAR05012
   N-acetyl-D-mannosamine [endoplasmic reticulum] => N-acetyl-D-mannosamine [extracellular]

1947. MAR05203
   apoB100 [cytosol] => apoB100 [endoplasmic reticulum]
   Evidence: PMID 12006608

1948. MAR05205
   apoA1 [cytosol] => apoA1 [endoplasmic reticulum]
   Evidence: PMID 12006608

1949. MAR05207
   apoC1 [cytosol] => apoC1 [endoplasmic reticulum]
   Evidence: PMID 12006608

1950. MAR05209
   apoC2 [cytosol] => apoC2 [endoplasmic reticulum]
   Evidence: PMID 12006608

1951. MAR05210
   apoC3 [cytosol] => apoC3 [endoplasmic reticulum]
   Evidence: PMID 12006608

1952. MAR05211
   apoE [cytosol] => apoE [endoplasmic reticulum]
   Evidence: PMID 12006608

1953. MAR05245
   VLDL [endoplasmic reticulum] => VLDL [extracellular]

1954. MAR00006, EC 3.1.1.34, 3.1.1.23
   VLDL => 10385 TAG-VLDL pool + VLDL remnant  (extracellular)
   Genes: V3C99_016068 or V3C99_017256

1955. Triacylglycerol Transport, EC 3.1.6.2
   TAG-VLDL pool [extracellular] <=> TAG-VLDL pool [cytosol]

1956. TAG-VLDL pool transport (Cytosol to Endoplasmic reticulum)
   TAG-VLDL pool [cytosol] <=> TAG-VLDL pool [endoplasmic reticulum]

1957. MAR05347
   PPi [cytosol] <=> PPi [endoplasmic reticulum]
   Evidence: PMID 3031070, 6253473

1958. MAR05354
   CDP-choline [cytosol] <=> CDP-choline [endoplasmic reticulum]

1959. MAR06386
   glucose-6-phosphate [cytosol] + Pi [endoplasmic reticulum] => glucose-6-phosphate [endoplasmic reticulum] + Pi [cytosol]
   Genes: V3C99_009829
   Evidence: PMID 12811562

1960. MAR06387
   Na+ [cytosol] + Pi [cytosol] <=> Na+ [endoplasmic reticulum] + Pi [endoplasmic reticulum]
   Evidence: PMID 17466261

1961. MAR06388
   Pi [endoplasmic reticulum] + PPi [cytosol] <=> Pi [cytosol] + PPi [endoplasmic reticulum]
   Evidence: PMID 8691743

1962. MAR06425
   alpha-tocotrienol [cytosol] <=> alpha-tocotrienol [endoplasmic reticulum]

1963. MAR06430
   13-carboxy-alpha-tocotrienol [endoplasmic reticulum] => 13-carboxy-alpha-tocotrienol [cytosol]

1964. MAR06431
   13-carboxy-alpha-tocotrienol [cytosol] => 13-carboxy-alpha-tocotrienol [mitochondria]

1965. MAR06445
   13-carboxy-gamma-tocotrienol [endoplasmic reticulum] => 13-carboxy-gamma-tocotrienol [cytosol]

1966. MAR06446
   13-carboxy-gamma-tocotrienol [cytosol] => 13-carboxy-gamma-tocotrienol [mitochondria]

1967. MAR06463
   gamma-tocopherol [cytosol] <=> gamma-tocopherol [endoplasmic reticulum]

1968. MAR06468
   13-carboxy-gamma-tocopherol [cytosol] <=> 13-carboxy-gamma-tocopherol [endoplasmic reticulum]

1969. MAR06475
   alpha-tocopherol [cytosol] <=> alpha-tocopherol [endoplasmic reticulum]

1970. MAR06480
   13-carboxy-alpha-tocopherol [endoplasmic reticulum] => 13-carboxy-alpha-tocopherol [cytosol]

1971. MAR06481
   13-carboxy-alpha-tocopherol [cytosol] => 13-carboxy-alpha-tocopherol [mitochondria]

1972. MAR06629
   retinol [cytosol] <=> retinol [endoplasmic reticulum]

1973. MAR06990
   iodide [cytosol] <=> iodide [endoplasmic reticulum]

1974. MAR07257
   dolichyl-phosphate [endoplasmic reticulum] => dolichyl-phosphate [cytosol]

1975. MAR07272
   dolichyl-phosphate-D-mannose [cytosol] => dolichyl-phosphate-D-mannose [endoplasmic reticulum]

1976. MAR07273
   G00006 [cytosol] => G00006 [endoplasmic reticulum]

1977. MAR07766
   SAM [cytosol] <=> SAM [endoplasmic reticulum]

1978. MAR07768
   SAH [cytosol] <=> SAH [endoplasmic reticulum]

1979. MAR07772
   NAD+ [endoplasmic reticulum] => NAD+ [cytosol]

1980. MAR07776
   NADH [cytosol] => NADH [endoplasmic reticulum]

1981. MAR07778
   NADP+ [endoplasmic reticulum] => NADP+ [cytosol]

1982. MAR07780
   NADPH [cytosol] => NADPH [endoplasmic reticulum]

1983. MAR07784
   AMP [cytosol] <=> AMP [endoplasmic reticulum]

1984. MAR07789
   FADH2 [cytosol] => FADH2 [endoplasmic reticulum]

1985. MAR07791
   FAD [endoplasmic reticulum] => FAD [cytosol]

1986. MAR07929
   11-deoxycortisol [cytosol] <=> 11-deoxycortisol [endoplasmic reticulum]

1987. MAR07933
   11-deoxycorticosterone [cytosol] <=> 11-deoxycorticosterone [endoplasmic reticulum]

1988. MAR07947
   pregnenolone sulfate [cytosol] <=> pregnenolone sulfate [endoplasmic reticulum]

1989. MAR07949
   cholesterol-sulfate [cytosol] <=> cholesterol-sulfate [endoplasmic reticulum]

1990. MAR07953
   dehydroepiandrosterone [cytosol] <=> dehydroepiandrosterone [endoplasmic reticulum]

1991. MAR07956
   testosterone [cytosol] <=> testosterone [endoplasmic reticulum]

1992. MAR07960
   6beta-hydroxytestosterone [cytosol] <=> 6beta-hydroxytestosterone [endoplasmic reticulum]

1993. MAR07963
   estrone-glucuronide [cytosol] <=> estrone-glucuronide [endoplasmic reticulum]

1994. MAR07966
   androsterone-glucuronide [cytosol] <=> androsterone-glucuronide [endoplasmic reticulum]

1995. MAR07969
   estradiol-17beta [cytosol] <=> estradiol-17beta [endoplasmic reticulum]

1996. MAR07981
   etiocholan-3alpha-ol-17-one 3-glucuronide [cytosol] <=> etiocholan-3alpha-ol-17-one 3-glucuronide [endoplasmic reticulum]

1997. MAR07983
   estriol [cytosol] <=> estriol [endoplasmic reticulum]

1998. MAR07985
   16-glucuronide-estriol [cytosol] <=> 16-glucuronide-estriol [endoplasmic reticulum]

1999. MAR07988
   5-alpha-dihydrotestosterone [cytosol] <=> 5-alpha-dihydrotestosterone [endoplasmic reticulum]

2000. MAR07989
   5alpha-dihydrotestosterone-glucuronide [cytosol] <=> 5alpha-dihydrotestosterone-glucuronide [endoplasmic reticulum]

2001. MAR08030
   N6,N6,N6-trimethyl-L-lysine [endoplasmic reticulum] => N6,N6,N6-trimethyl-L-lysine [cytosol]

2002. Transport of N6, N6, N6-Trimethyl-L-Lysine, Diffusion
   N6,N6,N6-trimethyl-L-lysine [cytosol] <=> N6,N6,N6-trimethyl-L-lysine [extracellular]

2003. MAR08058
   ebastine [cytosol] <=> ebastine [endoplasmic reticulum]

2004. MAR08060
   hydroxylated-ebastine [cytosol] <=> hydroxylated-ebastine [endoplasmic reticulum]

2005. MAR08234
   sphingosine-1-phosphate [cytosol] <=> sphingosine-1-phosphate [endoplasmic reticulum]

2006. MAR08236
   sphingosine [cytosol] <=> sphingosine [endoplasmic reticulum]